Pathway: FoxO signaling pathway - Piliocolobus tephrosceles (Ugandan red Colobus)
KEGG pathway pteh04068
Organism: Piliocolobus tephrosceles (Ugandan red Colobus) (Eukaryotes > Animals > Mammals > Primates)
The steps and any description are KEGG's general ones. This genome's genes are matched to them by orthology.
Class: Environmental Information Processing > Signal transduction

## Interactions and regulation (reference wiring, genes placed by orthology)
  Key: -> activation, -| inhibition, => induced expression, =| repressed expression, --- binding, -+- dissociation, ..> indirect effect, -/- lost interaction, ... state change.
  TGFB1/TGFB2/TGFB3 -> TGFBR1/TGFBR2
  TGFBR1/TGFBR2 -> SMAD3
  ADP -> STK11
  STK11 -> PRKAA2 group (PRKAA2, PRKAA1, PRKAB2, PRKAB1, PRKAG1, PRKAG3, PRKAG2); FOXO1 group (FOXO1, FOXO3, FOXO4, FOXO6) (phosphorylation)
  PRKAA2 group -> FOXO1 group (phosphorylation)
  AMP -> STK11
  SMAD4 -> SMAD3
  MAPK10/MAPK9/MAPK8 -> FOXO1 group (phosphorylation)
  STK4 -> FOXO1 group (phosphorylation)
  NLK -| FOXO1 group (phosphorylation)
  IGF1 -> IGF1R
  IGF1R -> IRS1/IRS2/IRS4
  IRS1/IRS2/IRS4 -> PIK3CA group (PIK3CA, PIK3CB, PIK3CD, PIK3R1, PIK3R3, PIK3R2)
  PIK3CA group -> Phosphatidylinositol-3,4,5-trisphosphate
  INS -> INSR
  INSR -> IRS1/IRS2/IRS4
  AKT1/AKT3/AKT2 -> CHUK/IKBKB (phosphorylation)
  AKT1/AKT3/AKT2 -| FOXO1 group (phosphorylation)
  CHUK/IKBKB -| FOXO1 group (phosphorylation)
  CHUK/IKBKB -| PTEN
  PTEN -| Phosphatidylinositol-3,4,5-trisphosphate (dephosphorylation)
  SGK1/SGK2/SGK3 -| FOXO1 group (phosphorylation)
  SETD7 -| FOXO1 group (methylation)
  L-Glutamate -> GRM1
  GRM1 --- HOMER2/HOMER1/HOMER3; AGAP2
  HOMER2/HOMER1/HOMER3 -> PIK3CA group (indirect effect)
  AGAP2 -> PIK3CA group (indirect effect)
  IL6 -> 111537369 [STAT3] (indirect effect)
  111537369 [STAT3] -> FOXO1 group
  IL10 -> 111537369 [STAT3] (indirect effect)
  CSNK1E -> FOXO1 group (phosphorylation)
  MAPK12 group (MAPK12, MAPK14, MAPK13, MAPK11) -> FOXO1 group (phosphorylation)
  CDK2 -| FOXO1 group (phosphorylation)
  PRMT1 -> FOXO1 group (methylation)
  USP7 -| FOXO1 group
  FOXO1 group => CCNB1 group (CCNB1, CCNB2, CCNB3, 111547435 [CCNB2]); CCND1/CCND2; CCNG2; CDKN2B; CDKN2D; CDKN1A; CDKN1B; RBL2; PLK1 group (PLK1, PLK2, PLK3, PLK4); GADD45B/GADD45G/GADD45A; FASLG; BCL2L11; TNFSF10; BCL6; 111522074 [BNIP3]/113223596 [BNIP3]/113223598 [BNIP3]; ATG12; GABARAP group (GABARAP, GABARAPL1, GABARAPL2, 111528653 [GABARAP], 111550541 [GABARAP]); CAT; SOD2; ATM; PCK2/PCK1; G6PC2/G6PC3/G6PC1; IL7R; KLF2; S1PR1/S1PR4; RAG1/RAG2; FBXO25/FBXO32; DEPP1
  EGF -> EGFR
  EGFR -> GRB2
  GRB2 -> SOS1/SOS2
  SOS1/SOS2 -> KRAS/NRAS
  KRAS/NRAS -> BRAF/RAF1/ARAF
  BRAF/RAF1/ARAF -> MAP2K1/MAP2K2 (phosphorylation)
  MAP2K1/MAP2K2 -> MAPK3/MAPK1 (phosphorylation)
  MAPK3/MAPK1 -| FOXO1 group (phosphorylation)

## Genes
  PIK3CA (111521403): phosphatidylinositol 4,5-bisphosphate 3-kinase catalytic subunit alpha isoform [K00922; EC 2.7.1.153]
  PIK3CB (111523340): phosphatidylinositol 4,5-bisphosphate 3-kinase catalytic subunit beta isoform [K00922; EC 2.7.1.153]
  PIK3CD (111544647): phosphatidylinositol 4,5-bisphosphate 3-kinase catalytic subunit delta isoform isoform X1 [K00922; EC 2.7.1.153]
  G6PC2 (111524520): glucose-6-phosphatase 2 isoform X1 [K01084; EC 3.1.3.9]
  G6PC3 (111525832): glucose-6-phosphatase 3 isoform X1 [K01084; EC 3.1.3.9]
  G6PC1 (111537261): glucose-6-phosphatase isoform X1 [K01084; EC 3.1.3.9]
  PTEN (111551321): phosphatidylinositol 3,4,5-trisphosphate 3-phosphatase and dual-specificity protein phosphatase PTEN isoform X1 [K01110; EC 3.1.3.16, 3.1.3.48, 3.1.3.67]
  PCK2 (111552909): phosphoenolpyruvate carboxykinase [GTP], mitochondrial isoform X2 [K01596; EC 4.1.1.32]
  PCK1 (111555669): phosphoenolpyruvate carboxykinase, cytosolic [GTP] [K01596; EC 4.1.1.32]
  CDK2 (111541872): cyclin-dependent kinase 2 [K02206; EC 2.7.11.22]
  PIK3R1 (111539891): phosphatidylinositol 3-kinase regulatory subunit alpha isoform X1 [K02649]
  PIK3R3 (111548774): phosphatidylinositol 3-kinase regulatory subunit gamma [K02649]
  PIK3R2 (111554247): phosphatidylinositol 3-kinase regulatory subunit beta [K02649]
  SOS1 (111545353): son of sevenless homolog 1 isoform X1 [K03099]
  SOS2 (111549528): son of sevenless homolog 2 isoform X1 [K03099]
  CAT (111521868): catalase [K03781; EC 1.11.1.6]
  SKP2 (111545519): S-phase kinase-associated protein 2 isoform X1 [K03875]
  S1PR1 (111525753): sphingosine 1-phosphate receptor 1 [K04288]
  S1PR4 (111520689): sphingosine 1-phosphate receptor 4 [K04293]
  EGF (111547933): pro-epidermal growth factor [K04357]
  EGFR (111555709): epidermal growth factor receptor isoform X1 [K04361; EC 2.7.10.1]
  GRB2 (111542428): growth factor receptor-bound protein 2 [K04364]
  BRAF (111521522): serine/threonine-protein kinase B-raf isoform X1 [K04365; EC 2.7.11.1]
  RAF1 (111546904): RAF proto-oncogene serine/threonine-protein kinase isoform X1 [K04366; EC 2.7.11.1]
  MAP2K1 (111548354): dual specificity mitogen-activated protein kinase kinase 1 [K04368; EC 2.7.12.2]
  MAP2K2 (111521954): dual specificity mitogen-activated protein kinase kinase 2 [K04369; EC 2.7.12.2]
  MAPK3 (111525729): mitogen-activated protein kinase 3 isoform X1 [K04371; EC 2.7.11.24]
  MAPK1 (111530673): mitogen-activated protein kinase 1 [K04371; EC 2.7.11.24]
  TGFBR2 (111526524): TGF-beta receptor type-2 isoform X1 [K04388; EC 2.7.11.30]
  FASLG (111539343): tumor necrosis factor ligand superfamily member 6 [K04389]
  GADD45B (111520681): growth arrest and DNA damage-inducible protein GADD45 beta [K04402]
  GADD45G (111528537): growth arrest and DNA damage-inducible protein GADD45 gamma [K04402]
  GADD45A (111541101): growth arrest and DNA damage-inducible protein GADD45 alpha [K04402]
  STK4 (111553311): serine/threonine-protein kinase 4 [K04411]
  MAPK10 (111530867): mitogen-activated protein kinase 10 isoform X1 [K04440; EC 2.7.11.24]
  MAPK9 (111535725): mitogen-activated protein kinase 9 isoform X1 [K04440; EC 2.7.11.24]
  MAPK8 (111554538): mitogen-activated protein kinase 8 isoform X1 [K04440; EC 2.7.11.24]
  MAPK12 (111532954): mitogen-activated protein kinase 12 [K04441; EC 2.7.11.24]
  MAPK14 (111542972): mitogen-activated protein kinase 14 isoform X1 [K04441; EC 2.7.11.24]
  MAPK13 (111542973): mitogen-activated protein kinase 13 isoform X1 [K04441; EC 2.7.11.24]
  MAPK11 (111549140): mitogen-activated protein kinase 11 isoform X1 [K04441; EC 2.7.11.24]
  AKT1 (111538340): RAC-alpha serine/threonine-protein kinase [K04456; EC 2.7.11.1]
  AKT3 (111545216): RAC-gamma serine/threonine-protein kinase isoform X1 [K04456; EC 2.7.11.1]
  AKT2 (111554120): RAC-beta serine/threonine-protein kinase isoform X1 [K04456; EC 2.7.11.1]
  CHUK (111538794): inhibitor of nuclear factor kappa-B kinase subunit alpha isoform X1 [K04467; EC 2.7.11.10]
  NLK (111520786): serine/threonine-protein kinase NLK isoform X1 [K04468; EC 2.7.11.24]
  EP300 (111548964): histone acetyltransferase p300 isoform X1 [K04498; EC 2.3.1.48]
  CREBBP (111551734): CREB-binding protein isoform X1 [K04498; EC 2.3.1.48]
  SMAD4 (111539654): mothers against decapentaplegic homolog 4 [K04501]
  CCND1 (111522272): G1/S-specific cyclin-D1 [K04503]
  INS (111520623): insulin isoform X1 [K04526]
  INSR (111522649): insulin receptor [K04527; EC 2.7.10.1]
  SOD2 (111547334): superoxide dismutase [Mn], mitochondrial isoform X1 [K04564; EC 1.15.1.1]
  GRM1 (111528139): metabotropic glutamate receptor 1 isoform X1 [K04603]
  TGFBR1 (111536462): TGF-beta receptor type-1 isoform X1 [K04674; EC 2.7.11.30]
  CDKN2B (111537212): cyclin-dependent kinase 4 inhibitor B [K04685]
  111537369: signal transducer and activator of transcription 3 isoform X1 [K04692]
  TNFSF10 (111543475): tumor necrosis factor ligand superfamily member 10 isoform X1 [K04721]
  ATM (111540104): serine-protein kinase ATM isoform X1 [K04728; EC 2.7.11.1]
  IL7R (111545525): interleukin-7 receptor subunit alpha [K05072]
  IGF1R (111548389): insulin-like growth factor 1 receptor isoform X1 [K05087; EC 2.7.10.1]
  IL6 (111545050): interleukin-6 isoform X1 [K05405]
  IL10 (111522811): interleukin 10 [K05443]
  IGF1 (111523785): insulin-like growth factor I isoform X1 [K05459]
  CCNB1 (111539895): G2/mitotic-specific cyclin-B1 [K05868]
  CDKN2D (111527705): cyclin-dependent kinase inhibitor 2D [K06623]
  CDKN1B (111552085): cyclin-dependent kinase inhibitor 1B isoform X1 [K06624]
  CDKN1A (111542983): cyclin-dependent kinase inhibitor 1 [K06625]
  PLK1 (111524210): serine/threonine-protein kinase PLK1 [K06631; EC 2.7.11.21]
  MDM2 (111528609): E3 ubiquitin-protein ligase Mdm2 isoform X1 [K06643; EC 2.3.2.27]
  IRS2 (111546313): insulin receptor substrate 2 [K07187]
  SLC2A4 (111521329): solute carrier family 2, facilitated glucose transporter member 4 [K07191]
  PRKAA2 (111523274): 5'-AMP-activated protein kinase catalytic subunit alpha-2 isoform X1 [K07198; EC 2.7.11.31]
  PRKAA1 (111545491): 5'-AMP-activated protein kinase catalytic subunit alpha-1 isoform X1 [K07198; EC 2.7.11.31]
  PRKAB2 (111527236): 5'-AMP-activated protein kinase subunit beta-2 isoform X1 [K07199]
  PRKAB1 (111537590): 5'-AMP-activated protein kinase subunit beta-1 isoform X1 [K07199]
  PRKAG1 (111542041): 5'-AMP-activated protein kinase subunit gamma-1 isoform X1 [K07200]
  PRKAG3 (111546071): 5'-AMP-activated protein kinase subunit gamma-3 [K07200]
  PRKAG2 (111551530): 5'-AMP-activated protein kinase subunit gamma-2 isoform X6 [K07200]
  FOXO1 (111540508): forkhead box protein O1 [K07201]
  IKBKB (111544093): inhibitor of nuclear factor kappa-B kinase subunit beta isoform X1 [K07209; EC 2.7.11.10]
  STK11 (111526789): serine/threonine-protein kinase STK11 isoform X1 [K07298; EC 2.7.11.1]
  KRAS (111540622): GTPase KRas isoform X1 [K07827]
  NRAS (111549619): GTPase NRas [K07828]
  ATG12 (111530352): LOW QUALITY PROTEIN: ubiquitin-like protein ATG12 [K08336]
  GABARAP (111521290): GABA(A) receptor-associated protein [K08341]
  GABARAPL1 (111528485): GABA(A) receptor-associated protein [K08341]
  111528653: GABA(A) receptor-associated protein [K08341]
  111550541: GABA(A) receptor-associated protein [K08341]
  GABARAPL2 (111552513): GABA(A) receptor-associated protein [K08341]
  ARAF (111536410): serine/threonine-protein kinase A-Raf isoform X1 [K08845; EC 2.7.11.1]
  PLK2 (111541619): serine/threonine-protein kinase PLK2 [K08861; EC 2.7.11.21]
  PLK3 (111548812): serine/threonine-protein kinase PLK3 isoform X1 [K08862; EC 2.7.11.21]
  PLK4 (111546253): serine/threonine-protein kinase PLK4 isoform X1 [K08863; EC 2.7.11.21]
  CSNK1E (111549018): casein kinase I isoform X1 [K08960; EC 2.7.11.1]
  FOXG1 (111552921): forkhead box protein G1 [K09385]
  FOXO3 (111538546): forkhead box protein O3 [K09408]
  CCNG2 (111549349): cyclin-G2 [K10146]
  CCND2 (111535839): G1/S-specific cyclin-D2 [K10151]
  FBXO25 (111547392): F-box protein 25/32 [K10305]
  FBXO32 (111550781): F-box protein 25/32 [K10305]
  RAG1 (111521902): V(D)J recombination-activating protein 1 [K10628; EC 2.3.2.27]
  RAG2 (111521903): recombination-activating protein 2 [K10988]
  SIRT1 (111537942): NAD-dependent protein deacetylase sirtuin-1 isoform X1 [K11411; EC 2.3.1.286]
  SETD7 (111551894): histone-lysine N-methyltransferase SETD7 isoform X2 [K11431; EC 2.1.1.364]
  PRMT1 (111519960): protein arginine N-methyltransferase 1 isoform X1 [K11434; EC 2.1.1.319]
  USP7 (111551658): ubiquitin carboxyl-terminal hydrolase 7 isoform X1 [K11838; EC 3.4.19.12]
  FOXO4 (111536113): forkhead box protein O4 [K12358]
  SGK1 (111554889): serine/threonine-protein kinase Sgk1 isoform X1 [K13302; EC 2.7.11.1]
  SGK2 (111553249): serine/threonine-protein kinase Sgk2 [K13303; EC 2.7.11.1]
  SGK3 (111549202): serine/threonine-protein kinase Sgk3 isoform X1 [K13304; EC 2.7.11.1]
  TGFB1 (111554142): transforming growth factor beta-1 proprotein isoform X2 [K13375]
  TGFB2 (111537117): transforming growth factor beta-2 proprotein isoform X1 [K13376]
  TGFB3 (111555026): transforming growth factor beta-3 proprotein [K13377]
  HOMER2 (111527811): homer protein homolog 2 isoform X1 [K15010]
  HOMER1 (111544430): homer protein homolog 1 [K15010]
  HOMER3 (111554296): homer protein homolog 3 isoform X1 [K15010]
  111522074: BCL2/adenovirus E1B 19 kDa protein-interacting protein 3 [K15464]
  113223596: BCL2/adenovirus E1B 19 kDa protein-interacting protein 3 [K15464]
  113223598: BCL2/adenovirus E1B 19 kDa protein-interacting protein 3 [K15464]
  BCL6 (111544273): B-cell lymphoma 6 protein [K15618]
  IRS1 (111527547): insulin receptor substrate 1 [K16172]
  RBL2 (111541247): retinoblastoma-like protein 2 isoform X1 [K16332]
  BCL2L11 (111524280): bcl-2-like protein 11 isoform X1 [K16341]
  IRS4 (111536706): insulin receptor substrate 4 [K17446]
  KLF2 (111554221): Krueppel-like factor 2 [K17845]
  FOXO6 (111548647): forkhead box protein O6 [K17847]
  AGAP2 (111541792): Arf-GAP with GTPase, ANK repeat and PH domain-containing protein 2 [K17848]
  111547435: LOW QUALITY PROTEIN: G2/mitotic-specific cyclin-B2-like [K21770]
  CCNB2 (111553698): G2/mitotic-specific cyclin-B2 [K21770]
  CCNB3 (111531432): G2/mitotic-specific cyclin-B3 isoform X1 [K21771]
  SMAD3 (111548349): mothers against decapentaplegic homolog 3 isoform X1 [K23605]
  DEPP1 (111531341): protein DEPP1 [K27679]
